Amino sugar and nucleotide sugar metabolism in Gallus gallus
Subsystem of Path2Models BMID000000141254, a genome-scale metabolic model of Gallus gallus. It holds 41 reactions and 47 genes.
The model assigns no subsystems; reactions are grouped by the KEGG pathway of their KEGG reaction, so a group may be only a fragment of its pathway. Arrows are two-way because the pipeline did not curate directions.

reaction | equation | compartment | EC | gene rule | PMID
UDP-glucose:NAD+ 6-oxidoreductase | H2O + UDP-D-glucose(2-) + 2 NAD(+) ⇌ 3 H(+) + 2 NADH(2-) + UDP-alpha-D-glucuronate(3-) | intracellular | 1.1.1.22 | UGDH | -
NADH:ferricytochrome-b5 oxidoreductase | 2 ferrocytochrome b5 + NAD(+) ⇌ NADH(2-) + 2 ferricytochrome b5 | intracellular | 1.6.2.2 | CYB5R2 or CYB5R1 | -
UDP-D-glucuronate carboxy-lyase (UDP-D-xylose-forming) | H(+) + UDP-alpha-D-glucuronate(3-) ⇌ CO(2) + UDP-alpha-D-xylose | intracellular | 4.1.1.35 | UXS1 | -
GTP:beta-L-fucose-1-phosphate guanylyltransferase | H(+) + beta-L-fucose 1-phosphate(2-) + GTP ⇌ diphosphate(3-) + GDP-beta-L-fucose(2-) | intracellular | 2.7.7.30 | FPGT | -
GDP-L-fucose:NADP+ 4-oxidoreductase (3,5-epimerizing) | H(+) + GDP-4-dehydro-6-deoxy-alpha-D-mannose(2-) + NADPH ⇌ GDP-beta-L-fucose(2-) + NADP(+) | intracellular | 1.1.1.271 | GFUS | -
UTP:alpha-D-glucose-1-phosphate uridylyltransferase | H(+) + diphosphate(3-) + UDP-D-glucose(2-) ⇌ H(+) + UTP (3-) + alpha-D-glucose 1-phosphate(2-) | intracellular | 2.7.7.9 | UGP2 | -
alpha-D-Glucose 1-phosphate 1,6-phosphomutase | alpha-D-glucose 6-phosphate(2-) ⇌ alpha-D-glucose 1-phosphate(2-) | intracellular | 5.4.2.10, 5.4.2.2, 5.4.2.5, 5.4.2.6, 5.4.2.8 | PGM1 or PGM2 | -
UDP-glucose:alpha-D-galactose-1-phosphate uridylyltransferase | alpha-D-galactose 1-phosphate(2-) + UDP-D-glucose(2-) ⇌ alpha-D-glucose 1-phosphate(2-) + UDP-alpha-D-galactose | intracellular | 2.7.7.12 | GALT | -
UDP-glucose 4-epimerase | UDP-D-glucose(2-) ⇌ UDP-alpha-D-galactose | intracellular | 5.1.3.2 | GALE | -
UTP:alpha-D-galactose-1-phosphate uridylyltransferase | H(+) + diphosphate(3-) + UDP-alpha-D-galactose ⇌ H(+) + UTP (3-) + alpha-D-galactose 1-phosphate(2-) | intracellular | 2.7.7.10 | GALT | -
ATP:D-galactose 1-phosphotransferase | H(+) + alpha-D-galactose 1-phosphate(2-) + ADP ⇌ ATP + D-galactopyranose | intracellular | 2.7.1.6 | GALK2 or GALK1 | -
UTP:N-acetyl-alpha-D-glucosamine-1-phosphate uridylyltransferase | H(+) + diphosphate(3-) + UDP-N-acetyl-alpha-D-glucosamine(2-) ⇌ H(+) + UTP (3-) + N-acetyl-alpha-D-glucosamine 1-phosphate(2-) | intracellular | 2.7.7.23 | UAP1L1 or UAP1 | -
N-Acetyl-D-glucosamine 1-phosphate 1,6-phosphomutase | N-acetyl-D-glucosamine 6-phosphate ⇌ N-acetyl-alpha-D-glucosamine 1-phosphate(2-) | intracellular | 5.4.2.3 | PGM3 | -
GTP:alpha-D-mannose-1-phosphate guanylyltransferase | H(+) + GTP + alpha-D-mannose 1-phosphate(2-) ⇌ diphosphate(3-) + GDP-alpha-D-mannose | intracellular | 2.7.7.13 | GMPPB or GMPPA | -
GDP-mannose 4,6-hydro-lyase (GDP-4-dehydro-6-deoxy-D-mannose-forming) | H2O + GDP-4-dehydro-6-deoxy-alpha-D-mannose(2-) ⇌ GDP-alpha-D-mannose | intracellular | 4.2.1.47 | GMDS | -
GDP:D-mannose-1-phosphate guanylyltransferase | H(+) + GDP-alpha-D-mannose + phosphate ⇌ H(+) + GDP(2-) + alpha-D-mannose 1-phosphate(2-) | intracellular | 2.7.7.22 | GMPPB or GMPPA | -
D-mannose 6-phosphate 1,6-phosphomutase | alpha-D-mannose 1-phosphate(2-) ⇌ D-mannopyranose 6-phosphate(2-) | intracellular | 5.4.2.8 | PMM1 or PMM2 | -
ATP:D-mannose 6-phosphotransferase | H(+) + D-mannopyranose 6-phosphate(2-) + ADP ⇌ D-mannopyranose + ATP | intracellular | 2.7.1.1, 2.7.1.7 | HK1 or HK2 or HKDC1 or HK3 | -
Protein-N(pai)-phosphohistidine:sugar N(pai)-phosphotransferase | 2 H(+) + D-mannopyranose 6-phosphate(2-) + Protein histidine ⇌ D-mannopyranose + Protein N(pi)-phospho-L-histidine | intracellular | 2.7.1.69 | HK1 or HK2 or HKDC1 or HK3 | -
D-mannose-6-phosphate aldose-ketose-isomerase | beta-D-fructofuranose 6-phosphate(2-) ⇌ D-mannopyranose 6-phosphate(2-) | intracellular | 5.3.1.8 | MPI | -
CTP:N-acetylneuraminate cytidylyltransferase | H(+) + diphosphate(3-) + CMP-N-acetyl-beta-neuraminate ⇌ N-acetylneuraminate + CTP(3-) | intracellular | 2.7.7.43 | CMAS | -
N-Acetylneuraminate 9-phosphate phosphohydrolase | H2O + N-acetylneuraminate-9-phosphate ⇌ N-acetylneuraminate + phosphate | intracellular | 3.1.3.29 | NANP | -
phosphoenolpyruvate:N-acetyl-D-mannosamine C-(1-carboxyvinyl)transferase (phosphate-hydrolysing, 2-carboxy-2-oxoethyl-forming) | H2O + N-acetyl-alpha-D-mannosamine + phosphoenolpyruvate ⇌ N-acetylneuraminate + phosphate | intracellular | 2.5.1.56, 4.1.3.19 | NANS | -
D-Mannitol:NAD+ 2-oxidoreductase | pyruvate + N-acetyl-alpha-D-mannosamine ⇌ N-acetylneuraminate | intracellular | 4.1.3.3 | NPL | -
CTP:N-glycoloylneuraminate cytidylyltransferase | H(+) + diphosphate(3-) + CMP-N-glycoloyl-beta-neuraminate(2-) ⇌ N-glycoloylneuraminate + CTP(3-) | intracellular | 2.7.7.43 | CMAS | -
ATP:6-deoxy-L-galactose 1-phosphotransferase | H(+) + beta-L-fucose 1-phosphate(2-) + ADP ⇌ ATP + L-fucose | intracellular | 2.7.1.52 | FUK | -
UDP-N-acetyl-D-glucosamine 2-epimerase | H2O + UDP-N-acetyl-alpha-D-glucosamine(2-) ⇌ H(+) + UDP + N-acetyl-alpha-D-mannosamine | intracellular | 3.2.1.-, 3.2.1.183, 5.1.3.14 | GNE | -
ATP:N-acyl-D-mannosamine 6-phosphotransferase | H(+) + N-acetyl-D-mannosamine-6-phosphate + ADP ⇌ ATP + N-acetyl-alpha-D-mannosamine | intracellular | 2.7.1.59, 2.7.1.60 | GNE | -
phosphoenolpyruvate:N-acetyl-D-mannosamine-6-phosphate C-(1-carboxyvinyl)transferase (phosphate-hydrolysing, 2-carboxy-2-oxoethyl-forming) | N-acetyl-D-mannosamine-6-phosphate + H2O + phosphoenolpyruvate ⇌ N-acetylneuraminate-9-phosphate + phosphate | intracellular | 2.5.1.56, 2.5.1.57 | NANS | -
N-Acetyl-D-glucosamine-6-phosphate amidohydrolase | H2O + N-acetyl-D-glucosamine 6-phosphate ⇌ acetate + 2-ammonio-2-deoxy-D-glucopyranose 6-phosphate(1-) | intracellular | 3.5.1.25 | AMDHD2 | -
L-glutamine:D-fructose-6-phosphate isomerase (deaminating) | L-glutamine zwitterion + beta-D-fructofuranose 6-phosphate(2-) ⇌ 2-ammonio-2-deoxy-D-glucopyranose 6-phosphate(1-) + L-glutamate | intracellular | 2.6.1.16 | GFPT1 or GFPT2 or GNPDA1 or GNPDA1 or GNPDA2 | -
D-glucosamine-6-phosphate aminohydrolase (ketol isomerizing) | H2O + 2-ammonio-2-deoxy-D-glucopyranose 6-phosphate(1-) ⇌ NH4(+) + beta-D-fructofuranose 6-phosphate(2-) | intracellular | 3.5.99.6 | GNPDA1 or GNPDA1 or GNPDA2 or GFPT1 or GFPT2 | -
alpha-D-Glucose 6-phosphate ketol-isomerase | beta-D-fructofuranose 6-phosphate(2-) ⇌ alpha-D-glucose 6-phosphate(2-) | intracellular | 5.3.1.9 | GPI | -
ATP:alpha-D-glucose 6-phosphotransferase | H(+) + alpha-D-glucose 6-phosphate(2-) + ADP ⇌ ATP + alpha-D-glucose | intracellular | 2.7.1.1, 2.7.1.2 | GCK or HK1 or HK2 or HKDC1 or HK3 or G6PC or ADPGK or G6PC2 | -
Polyphosphate:D-glucose 6-phosphotransferase | an oligophosphate + alpha-D-glucose ⇌ an oligophosphate + alpha-D-glucose 6-phosphate(2-) | intracellular | 2.7.1.63 | G6PC or HK1 or HK2 or ADPGK or HKDC1 or G6PC2 or GCK or HK3 | -
ATP:D-fructose 6-phosphotransferase | H(+) + ADP + beta-D-fructofuranose 6-phosphate(2-) ⇌ beta-D-fructofuranose + ATP | intracellular | 2.7.1.1, 2.7.1.4 | HK1 or HK2 or HKDC1 or HK3 | -
acetyl-CoA:D-glucosamine-6-phosphate N-acetyltransferase | H(+) + CoA + N-acetyl-D-glucosamine 6-phosphate ⇌ acetyl-CoA(4-) + 2-ammonio-2-deoxy-D-glucopyranose 6-phosphate(1-) | intracellular | 2.3.1.4 | GNPNAT1 | -
ATP:D-glucosamine 6-phosphotransferase | H(+) + 2-ammonio-2-deoxy-D-glucopyranose 6-phosphate(1-) + ADP ⇌ ATP + 2-ammonio-2-deoxy-D-glucopyranose | intracellular | 2.7.1.1, 2.7.1.59, 2.7.1.8 | HK1 or HK2 or HKDC1 or HK3 | -
chitobiose N-acetylglucosaminohydrolase | N,N'-diacetylchitobiose + H2O ⇌ 2 N-acetyl-D-glucosamine | intracellular | 3.2.1.52 | HEXA or HEXB | -
D-Mannitol:NAD+ 2-oxidoreductase | H2O + chitin ⇌ N-acetyl-D-glucosamine + chitin | intracellular | 3.2.1.14 | CHIA or CHIA-M31 | -
[1,4-(N-Acetyl-beta-D-glucosaminyl)]n glycanohydrolase | H2O + chitin ⇌ N-acetyl-D-glucosaminide + chitin | intracellular | 3.2.1.14 | CHIA or CHIA-M31 | -